Streptomycin biosynthesis - Francisella tularensis subsp. novicida U112
KEGG pathway ftx00521
Organism: Francisella tularensis subsp. novicida U112 (Prokaryotes > Bacteria > other Gammaproteobacteria > Francisella)
Genes are placed on KEGG's reference pathway by orthology. The organism may not use every step.
Class: Metabolism > Biosynthesis of other secondary metabolites

Streptomycin is an aminocyclitol-aminoglycoside antibiotic produced by Streptomyces griseus. Streptomycin consists of aminocyclitol (streptidine), 6-deoxyhexose (streptose), and N-methyl-L-glucosamine moieties, which are formed by independent biosynthetic pathways. All of the moieties are derived from D-glucose. The streptidine moiety is synthesized via myo-inositol, which is then oxidized at C-1 and transaminated to give scyllo-inosamine. After phosphorylation, the compound is transamidinated by arginine. The same procedure is repeated at the C-3 position. The streptose moiety is made from D-glucose via a dTDP-glucose pathway. The exact biosynthetic route for the N-methyl-L-glucosamine moiety is unknown, though the biosynthetic gene cluster have been proposed.

Reactions:
D-Glucose 1-phosphate <=> D-Glucose 6-phosphate (R08639, EC 5.4.2.2). Catalysed by phosphoglucomutase: pgm (AW25_1515).
1D-myo-Inositol 3-phosphate => myo-Inositol. 1D-myo-Inositol 3-phosphate + H2O <=> myo-Inositol + Orthophosphate (R01187, EC 3.1.3.25). Catalysed by myo-inositol-1(or 4)-monophosphatase: AW25_657.
D-Glucose => D-Glucose 6-phosphate. ATP + D-Glucose <=> ADP + D-Glucose 6-phosphate (R00299, EC 2.7.1.2). Catalysed by glucokinase: glk (AW25_1571); glucokinase: AW25_1209, AW25_1409, AW25_1410.
